A KEGG organism pathway
Organism: Corynebacterium resistens (Prokaryotes > Bacteria > Actinomycetota > Corynebacterium)
Projected from a reference pathway through KEGG orthologs, so not all of it need apply to this organism.

Reaction sequence 1 (genes listed for only part of it):
(1) Chorismate <=> Isochorismate (R01717, EC 5.4.4.2). Catalysed by isochorismate synthase: menF (CRES_1358).
(2) Isochorismate => 2-Succinyl-5-enolpyruvyl-6-hydroxy-3-cyclohexene-1-carboxylate. Isochorismate + 2-Oxoglutarate <=> 2-Succinyl-5-enolpyruvyl-6-hydroxy-3-cyclohexene-1-carboxylate + CO2 (R08165, EC 2.2.1.9). Catalysed by 2-succinyl-5-enolpyruvyl-6-hydroxy-3-cyclohexene-1-carboxylate synthase: menD (CRES_1921).
(3) 2-Succinyl-5-enolpyruvyl-6-hydroxy-3-cyclohexene-1-carboxylate => (1R,6R)-6-Hydroxy-2-succinylcyclohexa-2,4-diene-1-carboxylate. Reaction R08166. No gene is listed for this step.
(4) (1R,6R)-6-Hydroxy-2-succinylcyclohexa-2,4-diene-1-carboxylate => 2-Succinylbenzoate. 2-Succinylbenzoate + H2O <=> (1R,6R)-6-Hydroxy-2-succinylcyclohexa-2,4-diene-1-carboxylate (R04031, EC 4.2.1.113). Catalysed by o-succinylbenzoate synthase: menC (CRES_1922).
(5) 2-Succinylbenzoate => 2-Succinylbenzoyl-CoA. ATP + 2-Succinylbenzoate + CoA <=> AMP + Diphosphate + 2-Succinylbenzoyl-CoA (R04030, EC 6.2.1.26). Catalysed by o-succinylbenzoate---CoA ligase: menE (CRES_1926).
(6) 2-Succinylbenzoyl-CoA <=> 1,4-Dihydroxy-2-naphthoyl-CoA. 2-Succinylbenzoyl-CoA <=> 1,4-Dihydroxy-2-naphthoyl-CoA + H2O (R07263, EC 4.1.3.36). Catalysed by naphthoate synthase: menB (CRES_1923).
(7) 1,4-Dihydroxy-2-naphthoyl-CoA => 1,4-Dihydroxy-2-naphthoate. 1,4-Dihydroxy-2-naphthoyl-CoA + H2O <=> 1,4-Dihydroxy-2-naphthoate + CoA (R07262, EC 3.1.2.28). Catalysed by 1,4-dihydroxy-2-naphthoyl-CoA hydrolase: CRES_0998.
(8) 1,4-Dihydroxy-2-naphthoate + all-trans-Polyprenyl diphosphate => Demethylmenaquinol. all-trans-Polyprenyl diphosphate + 1,4-Dihydroxy-2-naphthoate <=> Demethylmenaquinol + Diphosphate + CO2 (R10757, EC 2.5.1.74). Catalysed by 1,4-dihydroxy-2-naphthoate polyprenyltransferase: menA (CRES_1927).
(9) Demethylmenaquinol => Menaquinol. Demethylmenaquinol + S-Adenosyl-L-methionine <=> Menaquinol + S-Adenosyl-L-homocysteine (R09736, EC 2.1.1.163). Catalysed by demethylmenaquinone methyltransferase / 2-methoxy-6-polyprenyl-1,4-benzoquinol methylase: ubiE (CRES_1918).

Further reactions:
- 2-Methoxy-6-all-trans-polyprenyl-1,4-benzoquinol => 5-Methoxy-2-methyl-3-(all-trans-polyprenyl)benzene-1,4-diol. S-Adenosyl-L-methionine + 2-Methoxy-6-all-trans-polyprenyl-1,4-benzoquinol <=> S-Adenosyl-L-homocysteine + 5-Methoxy-2-methyl-3-(all-trans-polyprenyl)benzene-1,4-diol (R09737, EC 2.1.1.201). Catalysed by demethylmenaquinone methyltransferase / 2-methoxy-6-polyprenyl-1,4-benzoquinol methylase: ubiE.
- 2-Polyprenyl-6-methoxy-1,4-benzoquinone + S-Adenosyl-L-methionine <=> 2-Polyprenyl-3-methyl-6-methoxy-1,4-benzoquinone + S-Adenosyl-L-homocysteine (R08774). Catalysed by demethylmenaquinone methyltransferase / 2-methoxy-6-polyprenyl-1,4-benzoquinol methylase: ubiE.

Compounds on the reference map, across all species:
L-Tyrosine; 4-Hydroxybenzoate; p-Coumaroyl-CoA; Chorismate; Geranyl diphosphate; Geranylgeranyl diphosphate; Ubiquinol; trans-Cinnamate; Homogentisate; 4-Coumarate; Menaquinone; Isochorismate; 3-(4-Hydroxyphenyl)pyruvate; Phylloquinone; alpha-Tocopherol; gamma-Tocopherol; 2-Succinylbenzoate; 4-Hydroxybenzoyl-CoA; 2-Succinylbenzoyl-CoA; Phylloquinol; 1,4-Dihydroxy-2-naphthoate; (R)-3-(4-Hydroxyphenyl)lactate; 4-(beta-D-Glucosyloxy)benzoate; all-trans-Nonaprenyl diphosphate; Phytyl diphosphate; 2-Polyprenylphenol; (1R,6R)-6-Hydroxy-2-succinylcyclohexa-2,4-diene-1-carboxylate; Menaquinol; all-trans-Polyprenyl diphosphate; 4-Hydroxy-3-polyprenylbenzoate; Vitamin K1 epoxide; Spirodilactone; Geranylhydroquinone; 2-Phytyl-1,4-naphthoquinone; delta-Tocopherol; beta-Tocopherol; alpha-Tocotrienol; beta-Tocotrienol; gamma-Tocotrienol; delta-Tocotrienol; 1,4-Dihydroxy-2-naphthoyl-CoA; 2-Methyl-6-phytylquinol; 2,3-Dimethyl-5-phytylquinol; 2-Succinyl-5-enolpyruvyl-6-hydroxy-3-cyclohexene-1-carboxylate; Plastoquinol-9; Futalosine; Dehypoxanthine futalosine; Cyclic dehypoxanthine futalosine; 1,4-Dihydroxy-6-naphthoate; Shikonin; 2-Polyprenyl-6-hydroxyphenol; 2-Polyprenyl-6-methoxyphenol; 3,4-Dihydroxy-5-polyprenylbenzoate; 3-Methoxy-4-hydroxy-5-polyprenylbenzoate; 2-Methyl-6-solanyl-1,4-benzoquinol; Geranyl-hydroxybenzoate; 3''-Hydroxy-geranylhydroquinone; Deoxyshikonin; Dihydroechinofuran; Dihydroshikonofuran; Demethylmenaquinol; 2-Methoxy-6-all-trans-polyprenyl-1,4-benzoquinol; 5-Methoxy-2-methyl-3-(all-trans-polyprenyl)benzene-1,4-diol; 2,3-Epoxymenaquinone; 6-Geranylgeranyl-2-methylbenzene-1,4-diol; 6-Geranylgeranyl-2,3-dimethylbenzene-1,4-diol; 3-[(1-Carboxyvinyl)oxy]benzoate; 6-Amino-6-deoxyfutalosine; Demethylphylloquinol; 3-Demethylubiquinol; 2-Carboxy-1,4-naphthoquinone

The pathway described above: Ubiquinone and other terpenoid-quinone biosynthesis - Corynebacterium resistens
KEGG pathway crd00130
Class: Metabolism > Metabolism of cofactors and vitamins

Ubiquinone (UQ), also called coenzyme Q, and plastoquinone (PQ) are electron carriers in oxidative phosphorylation and photosynthesis, respectively. The quinoid nucleus of ubiquinone is derived from the shikimate pathway; 4-hydroxybenzoate is directly formed from chorismate in bacteria, while it can be formed from either chorismate or tyrosine in yeast. The following biosynthesis of terpenoid moiety involves reactions of prenylation, decarboxylation, and three hydroxylations alternating with three methylations. The order of these reactions are somewhat different between bacteria and yeast. Phylloquinone (vitamin K1), menaquinone (vitamin K2), and tocopherol (vitamin E) are fat-soluble vitamins. Phylloquinone is a compound present in all photosynthetic plants serving as a cofactor for photosystem I-mediated electron transport. Menaquinone is an obligatory component of the electron-transfer pathway in bacteria.

Related pathways:
- Oxidative phosphorylation; Phenylalanine, tyrosine and tryptophan biosynthesis; Terpenoid backbone biosynthesis
